One subsystem of EMBL GEMs Gordonia sihwensis NBRC 108236, a genome-scale metabolic model of Gordonia sihwensis NBRC 108236: 22 reactions and 25 genes.
The model file names no subsystems; reactions are grouped by the subsystem or pathway that their identifiers have in BiGG, VMH, KEGG or MetaCyc, so a group may be only a fragment of its pathway.

1. Alcohol dehydrogenase (ethanol, NADP), EC 1.1.1.1, 1.1.1.184, 1.1.1.2
   Ethanol + NADP+ <=> Acetaldehyde + H+ + NADPH  (cytosol)
   Genes: WP_006895170.1

2. Enolase, EC 4.2.1.11
   D-Glycerate 2-phosphate <=> H2O + Phosphoenolpyruvate  (cytosol)
   Genes: WP_006897576.1

3. Pyruvate kinase, EC 2.7.1.40
   ADP + H+ + Phosphoenolpyruvate => ATP + Pyruvate  (cytosol)
   Genes: WP_006895393.1

4. L-lactate dehydrogenase, EC 1.1.1.27
   L-Lactate + NAD+ <=> H+ + NADH + Pyruvate  (cytosol)
   Genes: WP_006895667.1

5. Pyruvate dehydrogenase, EC 2.3.1.12
   CoA + NAD+ + Pyruvate => Acetyl-CoA + CO2 + NADH  (cytosol)
   Genes: WP_006894183.1 and WP_006895212.1 and WP_006895272.1

6. Glycine-cleavage complex, EC 1.8.1.4
   NAD+ + Dihydrolipolprotein => H+ + NADH + Lipoylprotein  (cytosol)

7. PEPCK re, EC 4.1.1.32
   GTP + Oxaloacetate => CO2 + GDP + Phosphoenolpyruvate  (cytosol)
   Genes: WP_006897427.1

8. Phosphoglycerate mutase, EC 5.4.2.12
   D-Glycerate 2-phosphate <=> 3-Phospho-D-glycerate  (cytosol)
   Genes: WP_006894287.1 or WP_006894312.1 or WP_006894915.1 or WP_006897072.1 or WP_045538702.1

9. Phosphoglycerate kinase, EC 2.7.2.3
   3-Phospho-D-glycerate + ATP <=> 3-Phospho-D-glyceroyl phosphate + ADP  (cytosol)
   Genes: WP_006894839.1

10. Glyceraldehyde-3-phosphate dehydrogenase, EC 1.2.1.59
   Glyceraldehyde 3-phosphate + NAD+ + Phosphate <=> 3-Phospho-D-glyceroyl phosphate + H+ + NADH  (cytosol)
   Genes: WP_006894838.1

11. Fructose-bisphosphate aldolase, EC 4.1.2.13
   D-Fructose 1,6-bisphosphate <=> Dihydroxyacetone phosphate + Glyceraldehyde 3-phosphate  (cytosol)
   Genes: WP_006896136.1 or WP_006897711.1

12. Triose-phosphate isomerase, EC 5.3.1.1
   Dihydroxyacetone phosphate <=> Glyceraldehyde 3-phosphate  (cytosol)
   Genes: WP_006894840.1

13. Fructose-bisphosphatase, EC 3.1.3.11
   D-Fructose 1,6-bisphosphate + H2O => D-Fructose 6-phosphate + Phosphate  (cytosol)
   Genes: WP_006898025.1

14. Phosphofructokinase, EC 2.7.1.11
   ATP + D-Fructose 6-phosphate => ADP + D-Fructose 1,6-bisphosphate + H+  (cytosol)
   Genes: WP_006895925.1

15. Glucose-6-phosphate isomerase, EC 5.3.1.9
   D-Glucose 6-phosphate <=> D-Fructose 6-phosphate  (cytosol)
   Genes: WP_006894648.1

16. Glucose-6-phosphate phosphatase, EC 3.1.3.9
   D-Glucose 6-phosphate + H2O => D-Glucose + Phosphate  (cytosol)
   Genes: WP_006898258.1

17. Hexokinase (D-glucose:ATP), EC 2.7.1.2
   ATP + D-Glucose => ADP + D-Glucose 6-phosphate + H+  (cytosol)
   Genes: WP_006895305.1

18. 1,4-alpha-glucan branching enzyme (glycogen -> bglycogen), EC 2.4.1.18
   Glycogen => Branching glycogen  (cytosol)
   Genes: WP_006898217.1

19. Glycogen debranching enzyme (bglycogen -> glycogen), EC 2.4.1.18
   Branching glycogen => Glycogen  (cytosol)

20. Glycogen phosphorylase
   Glycogen + Phosphate => D-Glucose 1-phosphate  (cytosol)
   Genes: WP_006898217.1

21. Glucose-1-phosphate adenylyltransferase, EC 2.7.7.27
   ATP + D-Glucose 1-phosphate + H+ => ADPglucose + Diphosphate  (cytosol)
   Genes: WP_006895855.1

22. Glycogen synthase (ADPGlc), EC 2.4.1.21
   ADPglucose => ADP + Glycogen + H+  (cytosol)

Genes: WP_006895170.1, WP_006897576.1, WP_006896136.1, WP_006897711.1, WP_006898025.1, WP_006898258.1, WP_006894838.1, WP_006898217.1, WP_006895855.1, WP_006895305.1, WP_006895667.1, WP_006894183.1, WP_006895212.1, WP_006895272.1, WP_006897427.1, WP_006895925.1, WP_006894648.1, WP_006894839.1, WP_006894287.1, WP_006894312.1, WP_006894915.1, WP_006897072.1, WP_045538702.1, WP_006895393.1, WP_006894840.1

Subsystem: Glycolysis / Gluconeogenesis